7,8-dihydroneopterin triphosphate biosynthesis in Candidatus Propionivibrio aalborgensis

Class: Cofactor biosynthesis. Proteins placed by automatic annotation (unreviewed entries).

Sub-pathway: 7,8-dihydroneopterin triphosphate from GTP
Step 1 of 1: GTP cyclohydrolase I (EC 3.5.4.16). Genes: folE (PROAA_1270011, A0A1A8XKC0), folE2 (PROAA_210020, A0A1A8XR32), folE2 (PROAA_990004, A0A1A8Y4F9)
  GTP + H2O = 7,8-dihydroneopterin 3'-triphosphate + formate + H(+) [RHEA:17473]
